D-Amino acid metabolism - Xanthomonas indica
KEGG pathway xin00470
Organism: Xanthomonas indica (Prokaryotes > Bacteria > other Gammaproteobacteria > Xanthomonas)
Projected from a reference pathway through KEGG orthologs, so not all of it need apply to this organism.
Only part of this genome's gene assignments is listed here.
Class: Metabolism > Metabolism of other amino acids

Reactions:
* Hydroxyproline <=> cis-4-Hydroxy-D-proline (R03296, EC 5.1.1.8). Catalysed by 4-hydroxyproline epimerase: Q7W82_10120.
* cis-4-Hydroxy-D-proline => 1-Pyrroline-4-hydroxy-2-carboxylate. cis-4-Hydroxy-D-proline + Acceptor <=> 1-Pyrroline-4-hydroxy-2-carboxylate + Reduced acceptor (R11428, EC 1.5.99.-). Catalysed by D-hydroxyproline dehydrogenase subunit beta: Q7W82_10125; D-hydroxyproline dehydrogenase subunit alpha: Q7W82_10135.
* L-Alanine <=> D-Alanine (R00401, EC 5.1.1.1). Catalysed by alanine racemase: alr (Q7W82_05470).
* LL-2,6-Diaminoheptanedioate <=> meso-2,6-Diaminoheptanedioate (R02735, EC 5.1.1.7). Catalysed by diaminopimelate epimerase: dapF (Q7W82_19745).
* meso-2,6-Diaminoheptanedioate => L-Lysine. meso-2,6-Diaminoheptanedioate <=> L-Lysine + CO2 (R00451, EC 4.1.1.20). Catalysed by bifunctional diaminopimelate decarboxylase / aspartate kinase: Q7W82_10395.
